Phytohormone action > gibberellin > biosynthesis > ent-copalyl diphosphate synthase
Olea europaea, MapMan bin assignment (PLAZA 5.0)

Identifier: 11.6.1.1
Parent bin: Phytohormone action > gibberellin > biosynthesis

Genes assigned to this bin (5):
- Oeu008757.1
- Oeu034962.1
- Oeu001634.1
- Oeu021903.1
- Oeu038260.1
